Histidine metabolism in Bianquea renquensis
Subsystem of 2763661.3 (emmamglass/ProbioticsAndWomensHealth), a genome-scale metabolic model of Bianquea renquensis. It holds 13 reactions and 15 genes.
The model file names no subsystems; reactions are grouped by the subsystem or pathway that their identifiers have in BiGG, VMH, KEGG or MetaCyc, so a group may be only a fragment of its pathway.
Identifiers like bpro:PMF13cell1_03297 are KEGG genes, often of other species, which seem to stand in for this genome's matching genes.

1. Imidazole acetaldehyde:NAD+ oxidoreductase, EC 1.2.1.3
   Imidazole acetaldehyde + H2O + NAD <-> 4-Imidazoleacetate + NADH + 2 H+  (cytosol)
   Genes: bpro:PMF13cell1_03297

2. N-Methylhistamine:Oxygen Oxidoreductase (Deaminating) (Copper-Containing), EC 1.4.3.4
   3-Methylhistamine + H2O + O2 -> Methylimidazoleacetaldehyde + NH3 + H2O2  (cytosol)
   Genes: mdx:BTO20_15135

3. Phosphoribosyladenosine Triphosphate:Pyrophosphate Phosphoribosyltransferase, EC 2.4.2.17
   ATP + PRPP -> Phosphoribosyl-ATP + PPi + H+  (cytosol)
   Genes: rgn:RGna_03520 or rum:CK1_07900

4. Phosphoribosyl-Atp Pyrophosphatase, EC 3.6.1.31
   H2O + Phosphoribosyl-ATP -> Phosphoribosyl-AMP + PPi + 2 H+  (cytosol)
   Genes: bhu:bhn_I1354 or cbar:PATL70BA_0104

5. 1-(5-phospho-D-ribosyl)-AMP 1,6-hydrolase, EC 3.5.4.19
   H2O + Phosphoribosyl-AMP <-> phosphoribosylformiminoaicar-phosphate  (cytosol)
   Genes: bhu:bhn_I1354 or cbar:PATL70BA_0104

6. 1-(5-Phosphoribosyl)-5-[(5-Phosphoribosylamino)Methylideneamino]Imidazole-4-Carboxamide Ketol-Isomerase, EC 5.3.1.16
   phosphoribosylformiminoaicar-phosphate <-> phosphoribulosylformimino-AICAR-phosphate  (cytosol)
   Genes: csh:Closa_1981

7. GLUTAMIDOTRANS-RXN, EC 2.4.2.-, 4.1.3.-, 4.3.2.10
   phosphoribulosylformimino-AICAR-phosphate + L-Glutamine -> D-erythro-imidazol-glycerol-phosphate + AICAR + L-Glutamate + H+  (cytosol)
   Genes: abai:IMCC26256_111496 or abai:IMCC26256_111497

8. 5-Amino-2-oxopentanoate:2-oxoglutarate aminotransferase, EC 2.6.1.9
   imidazole acetol-phosphate + L-Glutamate <-> 2-Oxoglutarate + L-histidinol-phosphate  (cytosol)
   Genes: cbar:PATL70BA_0099

9. HISTIDPHOS-RXN, EC 3.1.3.15
   L-histidinol-phosphate + H2O -> L-Histidinol + Phosphate  (cytosol)
   Genes: acel:acsn021_23950 or paep:PA1S_22450

10. Histidinol dehydrogenase, EC 1.1.1.23
   NAD + L-Histidinol <-> NADH + H+ + L-Histidinal  (cytosol)
   Genes: acac:EYQ97_09560

11. Histidinal dehydrogenase, EC 1.1.1.23
   L-Histidinal + H2O + NAD <-> L-Histidine + NADH + 2 H+  (cytosol)
   Genes: acac:EYQ97_09560

12. D-erythro-1-(Imidazol-4-yl)glycerol 3-phosphate hydro-lyase, EC 4.2.1.19
   D-erythro-imidazol-glycerol-phosphate -> H2O + imidazole acetol-phosphate  (cytosol)
   Genes: cpy:Cphy_2784

13. 4-imidazolone-5-propanoate amidohydrolase, EC 3.5.2.7
   4-Imidazolone-5-propanoate + H2O -> N-Formimino-L-glutamate  (cytosol)
   Genes: tde:TDE0047

Genes: bpro:PMF13cell1_03297, abai:IMCC26256_111496, abai:IMCC26256_111497, acel:acsn021_23950, paep:PA1S_22450, mdx:BTO20_15135, rgn:RGna_03520, rum:CK1_07900, bhu:bhn_I1354, cbar:PATL70BA_0104, csh:Closa_1981, cbar:PATL70BA_0099, tde:TDE0047, cpy:Cphy_2784, acac:EYQ97_09560